One subsystem of EMBL GEMs Candidimonas nitroreducens SC 089, a genome-scale metabolic model of Candidimonas nitroreducens SC 089: 3 reactions and 4 genes.
The model file names no subsystems; reactions are grouped by the subsystem or pathway that their identifiers have in BiGG, VMH, KEGG or MetaCyc, so a group may be only a fragment of its pathway.

1. Alcohol dehydrogenase  glycerol  NADP, EC 1.1.1.72
   D-Glyceraldehyde + H+ + NADPH -> Glycerol + NADP+  (cytosol)
   Genes: WP_088604759.1 or WP_088605019.1

2. Dihydroxyacetone kinase, EC 2.7.1.29
   ATP + Dihydroxyacetone -> ADP + Dihydroxyacetone phosphate + H+  (cytosol)
   Genes: WP_088601581.1

3. D-Glyceraldehyde dehydrogenase, EC 1.2.1.3
   D-Glyceraldehyde + H2O + NAD+ -> (R)-Glycerate + 2 H+ + NADH  (cytosol)
   Genes: WP_088603453.1

Genes: WP_088604759.1, WP_088605019.1, WP_088601581.1, WP_088603453.1

Subsystem: Glycerolipid metabolism